L-fucose degradation in Pasteurella dagmatis ATCC 43325

Class: Carbohydrate degradation. Proteins placed by automatic annotation (unreviewed entries).

Sub-pathway: L-lactaldehyde and glycerone phosphate from L-fucose
Step 1 of 3: L-fucose isomerase (EC 5.3.1.25). Genes: fucI (HMPREF0621_0655, C9PNS3)
  L-fucose = L-fuculose [RHEA:17233]
Step 2 of 3: L-fuculokinase (EC 2.7.1.51). Genes: fucK (HMPREF0621_0654, C9PNS2)
  L-fuculose + ATP = L-fuculose 1-phosphate + ADP + H(+) [RHEA:12376]
Step 3 of 3: L-fuculose-phosphate aldolase (EC 4.1.2.17). Genes: fucA (HMPREF0621_0652, C9PNS0)
  L-fuculose 1-phosphate = (S)-lactaldehyde + dihydroxyacetone phosphate [RHEA:12933]
